Pyridoxal 5'-phosphate salvage in Nocardiopsis mwathae

Class: Cofactor metabolism. Proteins placed by automatic annotation (unreviewed entries).

Sub-pathway: pyridoxal 5'-phosphate from pyridoxine 5'-phosphate
Step 1 of 1: pyridoxal 5'-phosphate synthase (EC 1.4.3.5). Genes: pdxH (HNR23_003836, A0A7W9YLI9)
  pyridoxine 5'-phosphate + O2 = pyridoxal 5'-phosphate + H2O2 [RHEA:15149]
  pyridoxamine 5'-phosphate + O2 + H2O = pyridoxal 5'-phosphate + H2O2 + NH4(+) [RHEA:15817]
